Organism: Danio rerio

Inferred computationally, by protein orthology, from the curated human pathway; names of forms and residue numbers follow that pathway's proteins.

Steps in order:

Step 1. Phosphorylated MAPKs phosphorylate ATF-2
Inputs: ATF2 + 2 ATP
Outputs: phospho-atf2 homologue F1QIZ9 + 2 ADP
Compartment: nucleoplasm
Catalyst: Activated MAPK kinases ERK1/2, JNK, p38, protein serine/threonine kinase activity (EC 2.7.11.-)
Where:
  phospho-atf2 homologue F1QIZ9: with O-phospho-L-threonine at 71, O-phospho-L-threonine at 69
  Activated MAPK kinases ERK1/2, JNK, p38 = any of p-MAPK11/p-MAPK14, Phosphorylated JNKs: MAPK8, MAPK9, MAPK10, p-T202,Y204-MAPK3 (mapk3), p-T185,Y187-MAPK1 (mapk1)
  p-MAPK11/p-MAPK14 = any of p-T180,Y182-MAPK11 (mapk11), Homologues of p-T180,Y182-MAPK14
  p-T180,Y182-MAPK11 (mapk11): with O-phospho-L-threonine at 180, O4'-phospho-L-tyrosine at 182
  Homologues of p-T180,Y182-MAPK14 = any of p-T180,Y182-MAPK14 (mapk14b), p-T180,Y182-MAPK14 (mapk14a)
  p-T180,Y182-MAPK14 (mapk14b): with O-phospho-L-threonine at 180, O4'-phospho-L-tyrosine at 182
  p-T180,Y182-MAPK14 (mapk14a): with O-phospho-L-threonine at 180, O4'-phospho-L-tyrosine at 182
  Phosphorylated JNKs: MAPK8, MAPK9, MAPK10 = any of p-T,Y-MAPK8 (mapk8b), phospho-mapk9
  p-T,Y-MAPK8 (mapk8b): with O-phospho-L-threonine, O4'-phospho-L-tyrosine
  phospho-mapk9: with O-phospho-L-threonine at 183, O4'-phospho-L-tyrosine at 185
  p-T202,Y204-MAPK3 (mapk3): with O-phospho-L-threonine at 202, O4'-phospho-L-tyrosine at 204
  p-T185,Y187-MAPK1 (mapk1): with O-phospho-L-threonine at 185, O4'-phospho-L-tyrosine at 187
PMID: 10878576
Follows, from another pathway: Phosphorylated MAPKs translocate into the nucleus; Activated human MKK3/MKK6 phosphorylates p38 MAPK complexed with MAPKAPK2 or MAPKAPK3; Activated human JNKs migrate to nucleoplasm
Leads to: step 3

Step 2. Activated JNKs phosphorylate c-JUN
Inputs: JUN + 2 ATP
Outputs: 2 ADP + phospho-jun
Compartment: nucleoplasm
Catalyst: Phosphorylated JNKs: MAPK8, MAPK9, MAPK10, JUN kinase activity (EC 2.7.11.24)
Where:
  phospho-jun: with O-phospho-L-serine at 63, O-phospho-L-serine at 73
PMID: 10871633, 9561845, 18793328
Follows, from another pathway: Activated human JNKs migrate to nucleoplasm
Leads to: step 3, step 5

Step 3. Formation of Activated Protein 1 (AP-1) complex. ATF2/c-JUN heterodimer.
Inputs: phospho-atf2 homologue F1QIZ9 + phospho-jun
Outputs: p-2S-cJUN:p-2T-ATF2
Compartment: nucleoplasm
Where:
  p-2S-cJUN:p-2T-ATF2 = complex of phospho-atf2 homologue F1QIZ9, phospho-jun
PMID: 9030721

Step 4. c-FOS activation by phospho ERK1/2
Inputs: fosab + 4 ATP
Outputs: 4 ADP + phospho-fosab
Compartment: nucleoplasm
Catalyst: p-T,Y MAPK dimers, protein serine/threonine kinase activity (EC 2.7.11.-)
Where:
  phospho-fosab: with O-phospho-L-serine at 362, O-phospho-L-serine at 374, O-phospho-L-threonine at 325, O-phospho-L-threonine at 331
  p-T,Y MAPK dimers = any of p-T202, Y204 MAPK3 dimer, p-Y185,Y187 MAPK1 dimer
  p-T202, Y204 MAPK3 dimer = complex of 2 p-T202,Y204-MAPK3 (mapk3)
  p-Y185,Y187 MAPK1 dimer = complex of 2 p-T185,Y187-MAPK1 (mapk1)
PMID: 7588633, 12134156
Follows, from another pathway: Phosphorylated MAPKs translocate into the nucleus
Leads to: step 5

Step 5. Formation of Activated Protein 1 (AP-1) complex. cFOS/c-JUN heterodimer.
Inputs: phospho-fosab + phospho-jun
Outputs: p-2S-cJUN:p-2S,2T-cFOS
Compartment: nucleoplasm
Where:
  p-2S-cJUN:p-2S,2T-cFOS = complex of phospho-fosab, phospho-jun
PMID: 7816143, 9030721

Members (10): F1QIZ9, fosab, jun, mapk1, mapk11, mapk14a, mapk14b, mapk3, mapk8b, mapk9

Pathway: Activation of the AP-1 family of transcription factors
Reactome R-DRE-450341

Parent pathway: MAPK targets/ Nuclear events mediated by MAP kinases

PMID: 7622446, 9069263, 15564374, 19167516